A KEGG organism pathway
Organism: Serratia surfactantfaciens (Prokaryotes > Bacteria > Enterobacteria > Serratia)
The steps and any description are KEGG's general ones. This genome's genes are matched to them by orthology.
Only part of this genome's gene assignments is listed here.

Reactions:
  3-Amino-2-oxopropyl phosphate => Pyridoxine phosphate. 3-Amino-2-oxopropyl phosphate + 1-Deoxy-D-xylulose 5-phosphate <=> Pyridoxine phosphate + Orthophosphate + 2 H2O (R05838, EC 2.6.99.2). Catalysed by pyridoxine 5-phosphate synthase: ATE40_015460.
  Pyridoxal => Pyridoxal phosphate. ATP + Pyridoxal <=> ADP + Pyridoxal phosphate (R00174, EC 2.7.1.35). Catalysed by pyridoxine kinase: ATE40_007975, ATE40_009420.
  Pyridoxine => Pyridoxine phosphate. ATP + Pyridoxine <=> ADP + Pyridoxine phosphate (R01909, EC 2.7.1.35). Catalysed by pyridoxine kinase: ATE40_007975, ATE40_009420.
  Pyridoxamine => Pyridoxamine phosphate. ATP + Pyridoxamine <=> ADP + Pyridoxamine phosphate (R02493, EC 2.7.1.35). Catalysed by pyridoxine kinase: ATE40_007975, ATE40_009420.

Name of this pathway: Vitamin B6 metabolism - Serratia surfactantfaciens
KEGG pathway ssur00750
Class: Metabolism > Metabolism of cofactors and vitamins

Modules complete in this genome:
  Pyridoxal phosphate biosynthesis, erythrose-4P => pyridoxal-P (M00124)
